amino acid metabolism > synthesis > aspartate family > methionine > methionine S-methyltransferase
Physcomitrium patens, MapMan bin assignment (MapMan 3, cosmoss V1.6)

Identifier: 13.1.3.4.13
Parent bin: amino acid metabolism > synthesis > aspartate family > methionine

Genes assigned to this bin (5):
Pp1s304_15V6.1, Pp1s304_15V6.2, Pp1s39_322V6.1, Pp1s47_20V6.1, Pp1s76_18V6.1
